# Methane metabolism - Sulfobacillus acidophilus TPY
KEGG pathway say00680
Organism: Sulfobacillus acidophilus TPY (Prokaryotes > Bacteria > Clostridia > Sulfobacillus)
The steps and any description are KEGG's general ones. This genome's genes are matched to them by orthology.
Class: Metabolism > Energy metabolism

Formaldehyde assimilation, serine pathway (module M00346, partly present)
1) Glycine => L-Serine. 5,10-Methylenetetrahydrofolate + Glycine + H2O <=> Tetrahydrofolate + L-Serine (R00945, EC 2.1.2.1). Catalysed by glycine hydroxymethyltransferase: glyA (TPY_3311).
2) L-Serine => Hydroxypyruvate. L-Serine + Glyoxylate <=> Hydroxypyruvate + Glycine (R00588, EC 2.6.1.45). Catalysed by alanine-glyoxylate transaminase / serine-glyoxylate transaminase / serine-pyruvate transaminase: TPY_0212, TPY_2944.
3) Hydroxypyruvate => D-Glycerate. Reaction R01388. No gene is listed for this step.
4) D-Glycerate => 2-Phospho-D-glycerate. Reaction R08572. No gene is listed for this step.
5) 2-Phospho-D-glycerate <=> Phosphoenolpyruvate. 2-Phospho-D-glycerate <=> Phosphoenolpyruvate + H2O (R00658, EC 4.2.1.11). Catalysed by enolase 1/2/3: eno (TPY_1516).
6) Phosphoenolpyruvate => Oxaloacetate. Orthophosphate + Oxaloacetate <=> H2O + Phosphoenolpyruvate + CO2 (R00345, EC 4.1.1.31). Catalysed by phosphoenolpyruvate carboxylase: ppc (TPY_0786).
7) Oxaloacetate => (S)-Malate. (S)-Malate + NAD+ <=> Oxaloacetate + NADH + H+ (R00342, EC 1.1.1.37). Catalysed by malate dehydrogenase: mdh (TPY_3585).
8) (S)-Malate => L-Malyl-CoA. Reaction R01256. No gene is listed for this step.
9) L-Malyl-CoA => Glyoxylate. Reaction R00473. No gene is listed for this step.
10) Glyoxylate => Glycine. Reaction R00588 (TPY_0212, TPY_2944), as in step 2 of module M00346.

Coenzyme M biosynthesis (module M00358, partly present)
1) Phosphoenolpyruvate => (2R)-O-Phospho-3-sulfolactate. (2R)-O-Phospho-3-sulfolactate <=> Sulfite + Phosphoenolpyruvate (R07476, EC 4.4.1.19). Catalysed by phosphosulfolactate synthase: comA (TPY_1196).
2) (2R)-O-Phospho-3-sulfolactate => (2R)-3-Sulfolactate. (2R)-O-Phospho-3-sulfolactate + H2O <=> (2R)-3-Sulfolactate + Orthophosphate (R05789, EC 3.1.3.71). Catalysed by 2-phosphosulfolactate phosphatase: comB (TPY_1197).
3) (2R)-3-Sulfolactate => 3-Sulfopyruvate. (2R)-3-Sulfolactate + NAD+ <=> 3-Sulfopyruvate + NADH + H+ (R07136, EC 1.1.1.37). Catalysed by malate dehydrogenase: mdh.
4) 3-Sulfopyruvate => Sulfoacetaldehyde. Reaction R05774. No gene is listed for this step.
5) Sulfoacetaldehyde => Coenzyme M. Reaction R09153. No gene is listed for this step.

Formaldehyde assimilation, ribulose monophosphate pathway (module M00345, partly present)
1) D-Ribulose 5-phosphate + Formaldehyde => D-arabino-Hex-3-ulose 6-phosphate. Reaction R05338. No gene is listed for this step.
2) D-arabino-Hex-3-ulose 6-phosphate => D-Fructose 6-phosphate. Reaction R05339. No gene is listed for this step.
3) D-Fructose 6-phosphate => D-Fructose 1,6-bisphosphate. ATP + D-Fructose 6-phosphate <=> ADP + D-Fructose 1,6-bisphosphate (R00756, EC 2.7.1.11). Catalysed by 6-phosphofructokinase 1: pfk (TPY_3645).
4) D-Fructose 1,6-bisphosphate <=> D-Glyceraldehyde 3-phosphate. D-Fructose 1,6-bisphosphate <=> Glycerone phosphate + D-Glyceraldehyde 3-phosphate (R01068, EC 4.1.2.13). Catalysed by fructose-bisphosphate aldolase, class II: fbaA (TPY_0785), TPY_2019; fructose-bisphosphate aldolase, class I: fbaB (TPY_1071).

Further reactions
Acetate <=> Acetyl-CoA. ATP + Acetate + CoA <=> AMP + Diphosphate + Acetyl-CoA (R00235, EC 6.2.1.1). Catalysed by acetyl-CoA synthetase: acs (TPY_0696), acs (TPY_2006), acs (TPY_2520), acs (TPY_2997), acs (TPY_3596), acs (TPY_3682).
D-Fructose 1,6-bisphosphate => D-Fructose 6-phosphate. D-Fructose 1,6-bisphosphate + H2O <=> D-Fructose 6-phosphate + Orthophosphate (R00762, EC 3.1.3.11). Catalysed by fructose-1,6-bisphosphatase II: glpX (TPY_0773).
3-Phospho-D-glycerate => 3-Phosphonooxypyruvate. 3-Phospho-D-glycerate + NAD+ <=> 3-Phosphonooxypyruvate + NADH + H+ (R01513, EC 1.1.1.95). Catalysed by D-3-phosphoglycerate dehydrogenase / 2-oxoglutarate reductase: serA (TPY_2945).
L-Serine => 5,10-Methylenetetrahydromethanopterin. L-Serine + 5,6,7,8-Tetrahydromethanopterin <=> 5,10-Methylenetetrahydromethanopterin + Glycine + H2O (R09099, EC 2.1.2.1). Catalysed by glycine hydroxymethyltransferase: glyA.
2-Phospho-D-glycerate <=> 3-Phospho-D-glycerate (R01518, EC 5.4.2.12). Catalysed by 2,3-bisphosphoglycerate-independent phosphoglycerate mutase: gpm (TPY_1515).
Formate => CO2. Formate + NAD+ <=> H+ + CO2 + NADH (R00519, EC 1.17.1.9). Catalysed by formate dehydrogenase major subunit: TPY_3056, TPY_3560.
Formaldehyde => Formate. Formaldehyde + NAD+ + H2O <=> Formate + NADH + H+ (R00604, EC 1.2.1.46). Catalysed by glutathione-independent formaldehyde dehydrogenase: fdhA (TPY_2949).
Methylamine => N-Methyl-L-glutamate. Methylamine + L-Glutamate <=> Ammonia + N-Methyl-L-glutamate (R01586, EC 2.1.1.21). Catalysed by methylamine---glutamate N-methyltransferase subunit A: TPY_0891; methylamine---glutamate N-methyltransferase subunit B: TPY_0892; methylamine---glutamate N-methyltransferase subunit C: TPY_0586, TPY_0893, TPY_1496.
